Medicarpin biosynthesis

Organism: Actinidia chinensis
Source: Plant Reactome R-ACH-1119453; GO: flavonoid phytoalexin biosynthetic process (GO:0009716)

Inferred computationally, by protein orthology, from the curated rice pathway; names of forms and residue numbers follow that pathway's proteins.

Parent pathway: Secondary metabolism

Steps:

Step 1. 2-hydroxyformononetin+NADPH->(-)-vestitone+NADP+
2-hydroxyformononetin + NADPH + H+ → (-)-vestitone + NADP+
Location: cytosol
Catalyst: Homologues of isoflavone reductase homolog IRL (LOC_OS01G01650.1), 2'-hydroxyisoflavone reductase activity (EC 1.3.1.45)
Where:
  Homologues of isoflavone reductase homolog IRL (LOC_OS01G01650.1) = any of CEY00_Acc23638, CEY00_Acc04624

Participating genes (2): CEY00_Acc04624, CEY00_Acc23638